One subsystem of EMBL GEMs Cryobacterium roopkundense RuG17, a genome-scale metabolic model of Cryobacterium roopkundense RuG17: 5 reactions and 6 genes.
The model file names no subsystems; reactions are grouped by the subsystem or pathway that their identifiers have in BiGG, VMH, KEGG or MetaCyc, so a group may be only a fragment of its pathway.

- Isocitrate → Glyoxylate + Succinate in the cytosol. Isocitrate lyase (EC 4.1.3.1), encoded by WP_035840741.1.
- Acetyl-CoA + Glyoxylate + H2O → Coenzyme A + H+ + L-Malate in the cytosol. Malate synthase (EC 2.3.3.9), encoded by WP_084141059.1.
- H2O + Diphosphate → H+ + 2 Phosphate in the cytosol. Inorganic diphosphatase (EC 3.6.1.1), encoded by WP_035835025.1 or WP_035835989.1 or WP_084141019.1.
- H2O + Inorganic triphosphate → H+ + Phosphate + Diphosphate in the cytosol. Inorganic triphosphatase (EC 3.6.1.25), encoded by WP_035835025.1.
- ATP + Oxaloacetate → ADP + CO2 + Phosphoenolpyruvate in the cytosol. Phosphoenolpyruvate carboxykinase (EC 4.1.1.49), encoded by WP_035837811.1.

Subsystem: Anaplerotic Reactions